One subsystem of EMBL GEMs Campylobacter volucris LMG 24379, a genome-scale metabolic model of Campylobacter volucris LMG 24379: 12 reactions and 12 genes.
The model file names no subsystems; reactions are grouped by the subsystem or pathway that their identifiers have in BiGG, VMH, KEGG or MetaCyc, so a group may be only a fragment of its pathway.

1. Aspartate kinase, EC 2.7.2.4
   L-Aspartate + ATP ⇌ 4-Phospho-L-aspartate + ADP  (cytosol)
   Genes: CVOLT_RS03385 [WP_039665436_1]

2. Aspartate-semialdehyde dehydrogenase, EC 1.2.1.11
   L-Aspartate 4-semialdehyde + Nicotinamide adenine dinucleotide phosphate + Phosphate ⇌ 4-Phospho-L-aspartate + H+ + Nicotinamide adenine dinucleotide phosphate - reduced  (cytosol)
   Genes: CVOLT_RS02345 [WP_039665267_1]

3. L-allo-threonine dehydrogenase, EC 1.1.1.381
   L-Allo-threonine + Nicotinamide adenine dinucleotide phosphate ⇌ L-2-Amino-3-oxobutanoate + H+ + Nicotinamide adenine dinucleotide phosphate - reduced  (cytosol)
   Genes: CVOLT_RS04805 [WP_039665687_1]

4. Homoserine dehydrogenase (NADPH), EC 1.1.1.3
   L-Homoserine + Nicotinamide adenine dinucleotide phosphate ⇌ L-Aspartate 4-semialdehyde + H+ + Nicotinamide adenine dinucleotide phosphate - reduced  (cytosol)
   Genes: CVOLT_RS07090 [WP_039666080_1]

5. Dihydrodipicolinate synthase
   L-Aspartate 4-semialdehyde + Pyruvate → 2,3-Dihydrodipicolinate + H+ + 2 H2O  (cytosol)
   Genes: dapA [WP_039665398_1]

6. Dihydrodipicolinate reductase (NADPH), EC 1.3.1.26
   2,3-Dihydrodipicolinate + H+ + Nicotinamide adenine dinucleotide phosphate - reduced → Nicotinamide adenine dinucleotide phosphate + 2,3,4,5-Tetrahydrodipicolinate  (cytosol)
   Genes: dapB [WP_039666075_1]

7. Tetrahydrodipicolinate succinylase, EC 2.3.1.117
   H2O + Succinyl-CoA + 2,3,4,5-Tetrahydrodipicolinate → Coenzyme A + N-Succinyl-2-L-amino-6-oxoheptanedioate  (cytosol)
   Genes: CVOLT_RS01210 [WP_039665086_1]

8. Homoserine kinase, EC 2.7.1.39
   ATP + L-Homoserine → ADP + H+ + O-Phospho-L-homoserine  (cytosol)
   Genes: thrB [WP_039665059_1]

9. Threonine synthase, EC 4.2.3.1
   H2O + O-Phospho-L-homoserine → Phosphate + L-Threonine  (cytosol)
   Genes: thrC [WP_039665619_1]

10. Succinyl-diaminopimelate desuccinylase, EC 3.5.1.18
   H2O + N-Succinyl-LL-2,6-diaminoheptanedioate → LL-2,6-Diaminoheptanedioate + Succinate  (cytosol)
   Genes: dapE [WP_039665851_1]

11. Diaminopimelate epimerase, EC 5.1.1.7
   LL-2,6-Diaminoheptanedioate ⇌ Meso-2,6-Diaminoheptanedioate  (cytosol)
   Genes: dapF [WP_039664922_1]

12. Diaminopimelate decarboxylase, EC 4.1.1.20
   Meso-2,6-Diaminoheptanedioate + H+ → CO2 + L-Lysine  (cytosol)
   Genes: lysA [WP_039666043_1]

Genes: CVOLT_RS02345, CVOLT_RS03385, CVOLT_RS04805, lysA, dapF, dapB, dapA, CVOLT_RS07090, thrB, dapE, CVOLT_RS01210, thrC

Subsystem: Threonine and Lysine Metabolism